Protein sumoylation in Daphnia galeata

Class: Protein modification. Proteins placed by automatic annotation (unreviewed entries).

Other members. Genes: DGAL_LOCUS139 (A0A8J2R9E8), DGAL_LOCUS15081 (A0A8J2RVI8)
